# Lipid metabolism > lipid A biosynthesis > lipid-A-disaccharide synthase (LpxB)

Organism: Solanum lycopersicum
Source: MapMan bin assignment (PLAZA 5.0)

Genes assigned to this bin (1):
- LOC101259762 (probable lipid-A-disaccharide synthase, mitochondrial)

Identifier: 5.6.4
Parent bin: Lipid metabolism > lipid A biosynthesis
